EMBL GEMs Wenxinia marina DSM 24838: genome-scale metabolic model of Wenxinia marina DSM 24838
Built automatically with CarveMe from the RefSeq genome (Machado et al. 2018, PMID 30192979).

The model has 1691 reactions, 1207 metabolites and 886 genes. Metabolites by compartment: cytosol 871, periplasm 184, extracellular space 152.
The model file names no subsystems; reactions are grouped by the subsystem or pathway that their identifiers have in BiGG, VMH, KEGG or MetaCyc, so a group may be only a fragment of its pathway.

Subsystems (reactions, genes):
- Exchange and demand reactions: 153, 0
- Cofactor and Prosthetic Group Biosynthesis: 120, 104
- Alternate Carbon Metabolism: 118, 89
- Glycerophospholipid metabolism: 115, 16
- Transport, Inner Membrane: 108, 81
- Cell Envelope Biosynthesis: 107, 39
- Nucleotide Salvage Pathway: 92, 50
- Transport: 72, 75
- Transport, Outer Membrane Porin: 69, 5
- Membrane Lipid Metabolism: 57, 36
- Inorganic Ion Transport and Metabolism: 32, 35
- Arginine and proline metabolism: 31, 32
- Murein Recycling: 29, 26
- PHAs Metabolism: 24, 3
- Transport, Outer Membrane: 23, 10
- Purine and Pyrimidine Biosynthesis: 22, 22
- Glycolysis / Gluconeogenesis: 22, 23
- Transport, extracellular: 21, 11
- Tyrosine, Tryptophan, and Phenylalanine Metabolism: 21, 26
- Valine, leucine, and isoleucine metabolism: 20, 21
- Reactions with no subsystem: 19, 12
- Lysine metabolism: 17, 9
- Aromatic Compounds Degradation, B Ketoadipate pathway: 17, 11
- Oxidative Phosphorylation: 16, 24
- Lipopolysaccharide Biosynthesis / Recycling: 15, 9
- Methionine Metabolism: 14, 12
- Pentose phosphate pathway: 14, 11
- Folate Metabolism: 13, 10
- Amino acids and related molecules: 12, 10
- Threonine and Lysine Metabolism: 12, 14
- Histidine metabolism: 11, 14
- Murein Biosynthesis: 11, 11
- Aromatic Compound degradation: 10, 9
- Cysteine Metabolism: 10, 15
- Pyruvate metabolism: 9, 11
- Citric Acid Cycle: 9, 10
- Carbohydrates and related molecules: 8, 5
- Glycine and Serine Metabolism: 8, 12
- Nitrogen metabolism: 7, 9
- Tyrosine metabolism: 6, 6
- Nucleotides and nucleic acids: 6, 5
- Alanine and Aspartate Metabolism: 6, 9
- 4 hydroxyphenylacetate catabolism: 5, 3
- Lipids: 5, 2
- Methylglyoxal Metabolism: 5, 9
- Polyprenyl Metabolism: 5, 2
- Central Metabolism: 5, 8
- Glutamate metabolism: 5, 7
- Glucan Metabolism: 5, 3
- Anaplerotic Reactions: 5, 7
- NAD Metabolism: 5, 5
- Amino Acid Metabolism: 4, 4
- Redox Metabolism: 4, 3
- Valine, leucine and isoleucine degradation: 4, 2
- Galactose metabolism: 4, 0
- Glycine, serine, alanine, and threonine metabolism: 4, 4
- 1 2 Propanediol Catabolism: 3, 1
- Aromatic Acid Breakdown: 3, 2
- Fatty Acid Degradation: 3, 7
- Vitamins and Cofactor Biosynthesis: 3, 3
- Propanoate metabolism: 3, 3
- Nucleotide Metabolism: 3, 3
- TCA cycle: 3, 4
- Glycerolipid metabolism: 3, 4
- Sulfur metabolism: 3, 2
- Other Amino Acid Metabolism: 3, 3
- Folate biosynthesis: 3, 1
- Pyrimidine catabolism: 3, 2
- Fatty acid activation: 3, 5
- Fructose and mannose metabolism: 3, 2
- Phosphate and sulfur: 3, 1
- Putative Transporters: 3, 0
- Glyoxylate and dicarboxylate metabolism: 3, 5
- Mannan Metabolism: 3, 1
- Nucleotides: 2, 2
- Glycine, serine and threonine metabolism: 2, 1
- Alternate Carbon and Nitrogen source, Amines and Polyamines Metabolism: 2, 2
- Starch and sucrose metabolism: 2, 2
- Riboflavin metabolism: 2, 4
- Glyoxylate Metabolism: 2, 2
- Glutathione metabolism: 2, 2
- Laminarine Metabolism: 2, 2
- Sugar Metabolism: 2, 1
- Biomass and maintenance functions: 2, 3
- Gluconeogenesis: 2, 1
- Fatty Acid Metabolism: 2, 0
- Respiration: 2, 2
- ATP-driven transport: 2, 8
- Pentose and glucuronate interconversions: 2, 3
- Xylan Metabolism: 2, 1
- Benzoate degradation: 1, 2
- Urea cycle and metabolism of amino groups: 1, 1
- Pyruvate Met: 1, 1
- Purine metabolism (De novo): 1, 2
- IMP Biosynthesis: 1, 2
- Stickland Reaction: 1, 1
- beta-Alanine metabolism: 1, 0
- Tetrahydrobiopterin: 1, 0
- Cellulose Metabolism: 1, 1
- Methane metabolism: 1, 6
- Membrane bioenergetics: 1, 0
- One carbon pool by folate: 1, 1
- Membrane Metabolism: 1, 0
- Purine metabolism: 1, 1
- Butanoate metabolism: 1, 1
- Terpenoid backbone biosynthesis: 1, 2
- Energy Metabolism: 1, 0
- Photosynthesis: 1, 1
- Inositol Metabolism: 1, 2
- Other: 1, 0
- Photorespiration/Glyoxylate Degredation: 1, 1
- Homogentisate Pathway: 1, 1
- Vitamin B6 metabolism: 1, 2
- Pyridoxine Metabolism: 1, 1
- PEP-dependent transporter: 1, 0
- Cofactor Metabolism: 1, 1
- Alanine, aspartate and glutamate metabolism: 1, 1
- Oxidoreduction of electron transfer metabolites: 1, 1
- SUCC transport: 1, 1
- Cofactor and Prosthetic Group Metabolism: 1, 3
- Pyrimidine metabolism: 1, 1
- Tryptophan metabolism: 1, 4
- UREA CYCLE: 1, 7
- Transport, ABC system: 1, 5

Biomass reaction Biomass reaction: 0.000215957 10-Formyltetrahydrofolate + 0.497466 L-Alanine + 0.000215957 S-Adenosyl-L-methionine + 0.286451 L-Arginine + 0.233442 L-Asparagine + 0.233442 L-Aspartate + 52.4155 ATP + 0.00504062 Calcium + 0.00504062 Chloride + 0.000557809 Coenzyme A + 9.68419e-05 Co2+ + 0.129292 CTP + 0.000686609 Cu2+ + 0.0886878 L-Cysteine + 0.0253397 DATP + 0.0261638 DCTP + 0.0261638 DGTP + 0.0253397 DTTP + 0.000215957 Flavin adenine dinucleotide oxidized + 0.00650293 Fe2+ + 0.00756142 Fe3+ + 0.254849 L-Glutamine + 0.254849 L-Glutamate + 0.59329 Glycine + 0.208303 GTP + 47.0666 H2O + 0.0917461 L-Histidine + 0.281354 L-Isoleucine + 0.189029 Potassium + 0.436303 L-Leucine + 0.332324 L-Lysine + 0.148832 L-Methionine + 0.00840103 Magnesium + 0.000215957 5,10-Methylenetetrahydrofolate + 0.000669178 Mn2+ + 9.68419e-05 Menaquinol 8 + 0.00177318 Nicotinamide adenine dinucleotide + 0.000432883 Nicotinamide adenine dinucleotide phosphate + 0.179414 L-Phenylalanine + 0.214074 L-Proline + 0.000215957 Pyridoxal 5'-phosphate + 0.000215957 Riboflavin + 0.208977 L-Serine + 0.004201 Sulfate + 0.000215957 5,6,7,8-Tetrahydrofolate + 0.000215957 Thiamine diphosphate + 0.245675 L-Threonine + 0.0550478 L-Tryptophan + 0.133541 L-Tyrosine + 0.0968419 Undecaprenyl-diphospho-N-acetylmuramoyl-(N-acetylglucosamine)-L-ala-D-glu-meso-2,6-diaminopimeloyl-D-ala-D-ala + 0.139553 UTP + 0.409798 L-Valine + 0.000330231 Zinc => 52.2462 ADP + 52.2462 H+ + 52.242 Phosphate + 0.749462 Diphosphate